NF-kappa B signaling pathway - Felis catus (domestic cat)
KEGG pathway fca04064
Organism: Felis catus (domestic cat) (Eukaryotes > Animals > Mammals > Carnivora)
Genes are placed on KEGG's reference pathway by orthology. The organism may not use every step.
Class: Environmental Information Processing > Signal transduction

Nuclear factor-kappa B (NF-kappa B) is the generic name of a family of transcription factors that function as dimers and regulate genes involved in immunity, inflammation and cell survival. There are several pathways leading to NF-kappa B-activation. The canonical pathway is induced by tumour necrosis factor-alpha (TNF-alpha), interleukin-1 (IL-1) or byproducts of bacterial and viral infections. This pathway relies on IKK- mediated IkappaB-alpha phosphorylation on Ser32 and 36, leading to its degradation, which allows the p50/p65 NF-kappa B dimer to enter the nucleus and activate gene transcription. Atypical pathways are IKK-independent and rely on phosphorylation of IkappaB-alpha on Tyr42 or on Ser residues in IkappaB-alpha PEST domain. The non-canonical pathway is triggered by particular members of the TNFR superfamily, such as lymphotoxin-beta (LT-beta) or BAFF. It involves NIK and IKK-alpha-mediated p100 phosphorylation and processing to p52, resulting in nuclear translocation of p52/RelB heterodimers.

## Interactions and regulation (reference wiring, genes placed by orthology)
- Key: -> activation, -| inhibition, => induced expression, =| repressed expression, --- binding, -+- dissociation, ..> indirect effect, -/- lost interaction, ... state change.
- 111559549 [TRBV] --- ZAP70
- ZAP70 -> LAT (phosphorylation)
- LAT -> PLCG1
- PRKCQ -> CARD10/CARD11/CARD14 (phosphorylation)
- IL1B -> IL1R1
- IL1R1 -> the complex of IRAK1/IRAK4 + MYD88 + TRAF6
- the complex of IRAK1/IRAK4 + MYD88 + TRAF6 -> the complex of TAB1/TAB2/TAB3 + MAP3K7
- SYK -> BTK/111559190 [BTK] (phosphorylation)
- the complex of BTK/111559190 [BTK] + BLNK -> PLCG2
- PRKCB -> CARD10/CARD11/CARD14 (phosphorylation)
- TNF -> TNFRSF1A
- TNFRSF1A -> the complex of TRAF2/TRAF5 + RIPK1 + TRADD
- the complex of TRAF2/TRAF5 + RIPK1 + TRADD -> the complex of TAB1/TAB2/TAB3 + MAP3K7
- EDA -> EDAR
- EDAR --- EDARADD
- EDARADD --- TRAF6
- TRAF6 -> the complex of TAB1/TAB2/TAB3 + MAP3K7
- EDA -> EDA2R
- EDA2R --- the complex of TRAF3 + TRAF6
- the complex of TRAF3 + TRAF6 -> the complex of TAB1/TAB2/TAB3 + MAP3K7
- BIRC2/101083444 [BIRC2_3] ubiquitinates RIPK1
- CYLD -| TRAF6
- MAP3K7 -> IKBKB (phosphorylation)
- IKBKB phosphorylates NFKBIA
- NFKBIA -+- the complex of NFKB1 + RELA
- the complex of NFKB1 + RELA => BIRC2/101083444 [BIRC2_3]; XIAP; BCL2L1; BCL2; GADD45B/GADD45G; TRAF1/TRAF2; BCL2A1; NFKB2; CXCL8/101093854 [IL8]; IL1B; TNF; TNFAIP3; NFKBIA; PTGS2; 100302541 [CCL4]; 111560177 [CXCL1_2_3]/102901432 [CXCL1_2_3]; VCAM1
- NFKB1 => CFLAR
- CD14 -> TLR4
- TLR4 -> the complex of TIRAP + MYD88; the complex of 101090324 [TIRP] + TICAM1
- the complex of 101090324 [TIRP] + TICAM1 -> the complex of RIPK1 + TRAF6
- the complex of RIPK1 + TRAF6 -> the complex of TAB1/TAB2/TAB3 + MAP3K7
- the complex of TIRAP + MYD88 -> the complex of IRAK1/IRAK4 + TRAF6
- the complex of IRAK1/IRAK4 + TRAF6 -> the complex of TAB1/TAB2/TAB3 + MAP3K7
- TRIM25 ubiquitinates RIGI
- RIGI -> TRAF2/TRAF6
- TRAF2/TRAF6 -> the complex of TAB1/TAB2/TAB3 + MAP3K7
- CD40LG -> CD40
- CD40 --- TRAF6; the complex of TRAF2 + TRAF3
- the complex of TRAF2 + TRAF3 -> MAP3K14
- MAP3K14 -> CHUK (phosphorylation)
- CHUK -> NFKB2 (phosphorylation)
- BIRC2/101083444 [BIRC2_3] ubiquitinates TRAF3
- CSNK2A1/CSNK2A2/CSNK2B phosphorylates NFKBIA
- NFKBIA -+- the complex of NFKB1 + RELA
- the complex of NFKB1 + RELA => BCL2L1; BCL2A1
- NFKBIA -+- the complex of NFKB1 + RELA
- the complex of NFKB1 + RELA => PLAU; BCL2L1
- TNFSF11 -> TNFRSF11A
- TNFRSF11A --- the complex of TRAF6 + TRAF2
- the complex of TRAF6 + TRAF2 -> MAP3K14; the complex of TAB1/TAB2/TAB3 + MAP3K7
- the complex of LTA + LTB -> LTBR
- LTBR --- the complex of TRAF2 + TRAF5; the complex of TRAF2 + TRAF3
- the complex of TRAF2 + TRAF5 -> MAP3K14
- MAP3K14 -> the complex of TAB1/TAB2/TAB3 + MAP3K7
- the complex of TRAF2 + TRAF3 -> MAP3K14
- TNFSF14 -> LTBR
- TNFSF13B -> TNFRSF13C
- TNFRSF13C --- the complex of TRAF2 + TRAF3
- the complex of TRAF2 + TRAF3 -> MAP3K14; BTK/111559190 [BTK]
- BTK/111559190 [BTK] -> the complex of IKBKG + CHUK + IKBKB
- EDA2R --- the complex of TRAF3 + TRAF6
- the complex of TRAF3 + TRAF6 -> MAP3K14
- the complex of RELB + NFKB2 => 101099760 [CCL13]; CCL19; CCL21; CXCL12; TNFSF13B; ICAM1

## Genes
- 111559549: uncharacterized protein LOC111559549 [K10785]
- LCK (101098805): tyrosine-protein kinase Lck isoform X2 [K05856; EC 2.7.10.2]
- ZAP70 (101097059): tyrosine-protein kinase ZAP-70 isoform X2 [K07360; EC 2.7.10.2]
- LAT (101093319): linker for activation of T-cells family member 1 isoform X1 [K07362]
- PLCG1 (101092925): 1-phosphatidylinositol 4,5-bisphosphate phosphodiesterase gamma-1 isoform X1 [K01116; EC 3.1.4.11]
- PRKCQ (101100730): protein kinase C theta type isoform X1 [K18052; EC 2.7.11.13]
- SYK (101087013): tyrosine-protein kinase SYK isoform X3 [K05855; EC 2.7.10.2]
- LYN (101096633): tyrosine-protein kinase Lyn isoform X1 [K05854; EC 2.7.10.2]
- BLNK (101086423): B-cell linker protein isoform X1 [K07371]
- BTK (101088062): LOW QUALITY PROTEIN: tyrosine-protein kinase BTK [K07370; EC 2.7.10.2]
- 111559190: LOW QUALITY PROTEIN: tyrosine-protein kinase BTK-like [K07370; EC 2.7.10.2]
- PLCG2 (101080675): 1-phosphatidylinositol 4,5-bisphosphate phosphodiesterase gamma-2 [K05859; EC 3.1.4.11]
- PRKCB (101088970): protein kinase C beta type isoform X3 [K19662; EC 2.7.11.13]
- CARD10 (101093117): caspase recruitment domain-containing protein 10 [K20912]
- CARD11 (101093566): caspase recruitment domain-containing protein 11 isoform X1 [K07367]
- CARD14 (101086613): LOW QUALITY PROTEIN: caspase recruitment domain-containing protein 14 [K20913]
- BCL10 (101099570): B-cell lymphoma/leukemia 10 [K07368]
- MALT1 (101088885): mucosa-associated lymphoid tissue lymphoma translocation protein 1 isoform X1 [K07369; EC 3.4.22.-]
- IL1B (768274): interleukin-1 beta precursor [K04519]
- IL1R1 (101080705): interleukin-1 receptor type 1 isoform X1 [K04386]
- MYD88 (101087092): myeloid differentiation primary response protein MyD88 [K04729]
- IRAK1 (101090500): interleukin-1 receptor-associated kinase 1 isoform X1 [K04730; EC 2.7.11.1]
- IRAK4 (101100225): interleukin-1 receptor-associated kinase 4 isoform X1 [K04733; EC 2.7.11.1]
- TRAF6 (101099750): TNF receptor-associated factor 6 [K03175; EC 2.3.2.27]
- TNF (493755): tumor necrosis factor precursor [K03156]
- TNFRSF1A (493957): tumor necrosis factor receptor superfamily member 1A precursor [K03158]
- RIPK1 (101087663): receptor-interacting serine/threonine-protein kinase 1 isoform X1 [K02861; EC 2.7.11.1]
- TRADD (101097773): tumor necrosis factor receptor type 1-associated DEATH domain protein isoform X2 [K03171]
- TRAF2 (101096363): TNF receptor-associated factor 2 isoform X1 [K03173; EC 2.3.2.27]
- TRAF5 (101086032): TNF receptor-associated factor 5 isoform X1 [K09849]
- 101083444: baculoviral IAP repeat-containing protein 3 [K16060]
- BIRC2 (101101663): baculoviral IAP repeat-containing protein 2 [K16060]
- EDA (101100283): ectodysplasin-A isoform X1 [K05480]
- EDAR (101096644): tumor necrosis factor receptor superfamily member EDAR isoform X2 [K05162]
- EDARADD (101085497): ectodysplasin-A receptor-associated adapter protein isoform X2 [K23324]
- CYLD (101094641): ubiquitin carboxyl-terminal hydrolase CYLD isoform X1 [K08601; EC 3.4.19.12]
- EDA2R (101084857): LOW QUALITY PROTEIN: tumor necrosis factor receptor superfamily member 27 [K05163]
- RIGI (101095926): probable ATP-dependent RNA helicase DDX58 isoform X1 [K12646; EC 5.6.2.6]
- TRIM25 (101084663): E3 ubiquitin/ISG15 ligase TRIM25 [K10652; EC 2.3.2.27]
- 101097963: lipopolysaccharide-binding protein [K05399]
- 109498011: lipopolysaccharide-binding protein-like [K05399]
- CD14 (101096132): monocyte differentiation antigen CD14 [K04391]
- TLR4 (493698): toll-like receptor 4 precursor [K10160]
- LY96 (101100862): lymphocyte antigen 96 [K05400]
- TIRAP (101088688): toll/interleukin-1 receptor domain-containing adapter protein isoform X1 [K05403]
- 101090324: TIR domain-containing adapter molecule 2 [K05409]
- TICAM1 (101082884): TIR domain-containing adapter molecule 1 [K05842]
- CD40LG (493850): CD40 ligand [K03161]
- CD40 (101085363): tumor necrosis factor receptor superfamily member 5 isoform X1 [K03160]
- TRAF3 (101096739): TNF receptor-associated factor 3 isoform X1 [K03174]
- TNFSF11 (724036): tumor necrosis factor ligand superfamily member 11 [K05473]
- TNFRSF11A (101090651): tumor necrosis factor receptor superfamily member 11A [K05147]
- LTA (101084961): lymphotoxin-alpha [K05468]
- LTB (101085208): lymphotoxin-beta isoform X1 [K03157]
- TNFSF14 (101096542): tumor necrosis factor ligand superfamily member 14 [K05477]
- LTBR (101081146): LOW QUALITY PROTEIN: tumor necrosis factor receptor superfamily member 3 [K03159]
- MAP3K14 (101083468): mitogen-activated protein kinase kinase kinase 14 [K04466; EC 2.7.11.25]
- MAP3K7 (101095899): mitogen-activated protein kinase kinase kinase 7 isoform X1 [K04427; EC 2.7.11.25]
- TAB1 (101083606): TGF-beta-activated kinase 1 and MAP3K7-binding protein 1 isoform X3 [K04403]
- TAB2 (101098714): TGF-beta-activated kinase 1 and MAP3K7-binding protein 2 [K04404]
- TAB3 (101101545): TGF-beta-activated kinase 1 and MAP3K7-binding protein 3 isoform X1 [K12793]
- TNFSF13B (101088640): tumor necrosis factor ligand superfamily member 13B [K05476]
- TNFRSF13C (101090370): tumor necrosis factor receptor superfamily member 13C isoform X1 [K05151]
- IKBKG (101086544): NF-kappa-B essential modulator isoform X1 [K07210]
- CHUK (101095617): inhibitor of nuclear factor kappa-B kinase subunit alpha isoform X1 [K04467; EC 2.7.11.10]
- IKBKB (100142682): inhibitor of nuclear factor kappa-B kinase subunit beta isoform X2 [K07209; EC 2.7.11.10]
- PARP1 (101081434): LOW QUALITY PROTEIN: poly [ADP-ribose] polymerase 1 [K24070; EC 2.4.2.30]
- PIAS4 (101100031): E3 SUMO-protein ligase PIAS4 isoform X1 [K16065; EC 2.3.2.27]
- UBE2I (101085770): SUMO-conjugating enzyme UBC9 [K10577]
- ATM (101089291): serine-protein kinase ATM isoform X1 [K04728; EC 2.7.11.1]
- PIDD1 (101082519): p53-induced death domain-containing protein 1 isoform X1 [K10130]
- ERC1 (101086319): ELKS/Rab6-interacting/CAST family member 1 isoform X1 [K16072]
- NFKBIA (101090622): NF-kappa-B inhibitor alpha [K04734]
- NFKB1 (100142683): nuclear factor NF-kappa-B p105 subunit isoform X1 [K02580]
- RELA (101096604): transcription factor p65 [K04735]
- CFLAR (100142680): CASP8 and FADD-like apoptosis regulator isoform X1 [K04724]
- XIAP (101090594): LOW QUALITY PROTEIN: E3 ubiquitin-protein ligase XIAP [K04725; EC 2.3.2.27]
- BCL2L1 (493701): bcl-2-like protein 1 [K04570]
- BCL2 (493934): apoptosis regulator Bcl-2 [K02161]
- GADD45B (101087971): growth arrest and DNA damage-inducible protein GADD45 beta [K04402]
- GADD45G (101086509): growth arrest and DNA damage-inducible protein GADD45 gamma [K04402]
- TRAF1 (101087620): TNF receptor-associated factor 1 isoform X1 [K03172]
- BCL2A1 (101086480): bcl-2-related protein A1 isoform X2 [K02162]
- NFKB2 (101080578): nuclear factor NF-kappa-B p100 subunit isoform X1 [K04469]
- 101093854: interleukin-8-like [K10030]
- CXCL8 (493836): interleukin-8 precursor [K10030]
- TNFAIP3 (101083682): tumor necrosis factor alpha-induced protein 3 [K11859; EC 3.4.19.12]
- PTGS2 (100126581): prostaglandin G/H synthase 2 precursor [K11987; EC 1.14.99.1]
- 100302541: chemokine (C-C motif) ligand 4-like precursor [K12964]
- 111560177: growth-regulated protein homolog gamma-like [K05505]
- 102901432: growth-regulated protein homolog gamma-like [K05505]
- VCAM1 (101088865): vascular cell adhesion protein 1 isoform X1 [K06527]
- PLAU (101098338): urokinase-type plasminogen activator [K01348; EC 3.4.21.73]
- CSNK2A1 (101084186): casein kinase II subunit alpha [K03097; EC 2.7.11.1]
- CSNK2A2 (101093065): casein kinase II subunit alpha' isoform X1 [K03097; EC 2.7.11.1]
- CSNK2B (101087664): casein kinase II subunit beta [K03115]
- RELB (101085762): LOW QUALITY PROTEIN: transcription factor RelB [K09253]
- 101099760: C-C motif chemokine 13 [K16595]
- CCL19 (101087015): C-C motif chemokine 19 [K05512]
- CCL21 (101087275): C-C motif chemokine 21 [K16062]
- CXCL12 (493806): stromal cell-derived factor 1 precursor [K10031]
- ICAM1 (101089421): intercellular adhesion molecule 1 isoform X1 [K06490]

## Compounds on the reference map, across all species
Calcium cation; Diacylglycerol; D-myo-Inositol 1,4,5-trisphosphate

## Related pathways
- Proteasome; Calcium signaling pathway; Cytokine-cytokine receptor interaction; Ubiquitin mediated proteolysis; Apoptosis; Osteoclast differentiation; Toll-like receptor signaling pathway; RIG-I-like receptor signaling pathway; T cell receptor signaling pathway; B cell receptor signaling pathway

## References
- Oeckinghaus A et al. Crosstalk in NF-kappaB signaling pathways. Nat Immunol 12:695-708 (2011) doi:10.1038/ni.2065
- Gloire G and Piette J. Redox regulation of nuclear post-translational modifications during NF-kappaB activation. Antioxid Redox Signal 11:2209-22 (2009) doi:10.1089/ARS.2009.2463
- Perkins ND. Integrating cell-signalling pathways with NF-kappaB and IKK function. Nat Rev Mol Cell Biol 8:49-62 (2007) doi:10.1038/nrm2083
- Lindstrom TM and Bennett PR. The role of nuclear factor kappa B in human labour. Reproduction 130:569-81 (2005) doi:10.1530/rep.1.00197
- Razani B et al. Non-canonical NF-kappaB signaling activation and regulation: principles and perspectives. Immunol Rev 244:44-54 (2011) doi:10.1111/j.1600-065X.2011.01059.x
- Sun SC. Non-canonical NF-kappaB signaling pathway. Cell Res 21:71-85 (2011) doi:10.1038/cr.2010.177
- Neumann M and Naumann M. Beyond IkappaBs: alternative regulation of NF-kappaB activity. FASEB J 21:2642-54 (2007) doi:10.1096/fj.06-7615rev
- Verhelst K et al. Regulation of TNF-induced NF-kappaB activation by different cytoplasmic ubiquitination events. Cytokine Growth Factor Rev 22:277-86 (2011) doi:10.1016/j.cytogfr.2011.11.002
- Rickert RC et al. Signaling by the tumor necrosis factor receptor superfamily in B-cell biology and disease. Immunol Rev 244:115-33 (2011) doi:10.1111/j.1600-065X.2011.01067.x
- Naude PJ et al. Tumor necrosis factor receptor cross-talk. FEBS J 278:888-98 (2011) doi:10.1111/j.1742-4658.2011.08017.x
- Grivennikov SI et al. Intracellular signals and events activated by cytokines of the tumor necrosis factor superfamily: From simple paradigms to complex mechanisms. Int Rev Cytol 252:129-61 (2006) doi:10.1016/S0074-7696(06)52002-9
- Wada T et al. RANKL-RANK signaling in osteoclastogenesis and bone disease. Trends Mol Med 12:17-25 (2006) doi:10.1016/j.molmed.2005.11.007
- Schulze-Luehrmann J and Ghosh S. Antigen-receptor signaling to nuclear factor kappa B. Immunity 25:701-15 (2006) doi:10.1016/j.immuni.2006.10.010
- Weil R and Israel A. T-cell-receptor- and B-cell-receptor-mediated activation of NF-kappaB in lymphocytes. Curr Opin Immunol 16:374-81 (2004) doi:10.1016/j.coi.2004.03.003
- Siebenlist U et al. Control of lymphocyte development by nuclear factor-kappaB. Nat Rev Immunol 5:435-45 (2005) doi:10.1038/nri1629
- Lucas PC et al. NF-kappaB signaling in lymphocytes: a new cast of characters. J Cell Sci 117:31-9 (2004) doi:10.1242/jcs.00904
- Khan WN. B cell receptor and BAFF receptor signaling regulation of B cell homeostasis. J Immunol 183:3561-7 (2009) doi:10.4049/jimmunol.0800933
- Vallabhapurapu S and Karin M. Regulation and function of NF-kappaB transcription factors in the immune system. Annu Rev Immunol 27:693-733 (2009) doi:10.1146/annurev.immunol.021908.132641
- Hacker H and Karin M. Regulation and function of IKK and IKK-related kinases. Sci STKE 2006:re13 (2006) doi:10.1126/stke.3572006re13
- Sabatel H et al. Importance of PIKKs in NF-kappaB activation by genotoxic stress. Biochem Pharmacol 82:1371-83 (2011) doi:10.1016/j.bcp.2011.07.105
- Miyamoto S. Nuclear initiated NF-kappaB signaling: NEMO and ATM take center stage. Cell Res 21:116-30 (2011) doi:10.1038/cr.2010.179
- Brzoska K and Szumiel I. Signalling loops and linear pathways: NF-kappaB activation in response to genotoxic stress. Mutagenesis 24:1-8 (2009) doi:10.1093/mutage/gen056
- Wu ZH and Miyamoto S. Many faces of NF-kappaB signaling induced by genotoxic stress. J Mol Med (Berl) 85:1187-202 (2007) doi:10.1007/s00109-007-0227-9
- Maelfait J and Beyaert R. Emerging role of ubiquitination in antiviral RIG-I signaling. Microbiol Mol Biol Rev 76:33-45 (2012) doi:10.1128/MMBR.05012-11
- Ware CF. Targeting lymphocyte activation through the lymphotoxin and LIGHT pathways. Immunol Rev 223:186-201 (2008) doi:10.1111/j.1600-065X.2008.00629.x
- Schneider K et al. Lymphotoxin and LIGHT signaling pathways and target genes. Immunol Rev 202:49-66 (2004) doi:10.1111/j.0105-2896.2004.00206.x
- Remouchamps C et al. Biology and signal transduction pathways of the Lymphotoxin-alphabeta/LTbetaR system. Cytokine Growth Factor Rev 22:301-10 (2011) doi:10.1016/j.cytogfr.2011.11.007
- Liu S and Chen ZJ. Expanding role of ubiquitination in NF-kappaB signaling. Cell Res 21:6-21 (2011) doi:10.1038/cr.2010.170
- Skaug B et al. The role of ubiquitin in NF-kappaB regulatory pathways. Annu Rev Biochem 78:769-96 (2009) doi:10.1146/annurev.biochem.78.070907.102750
- Wertz IE and Dixit VM. Signaling to NF-kappaB: regulation by ubiquitination. Cold Spring Harb Perspect Biol 2:a003350 (2010) doi:10.1101/cshperspect.a003350
- Karin M and Lin A. NF-kappaB at the crossroads of life and death. Nat Immunol 3:221-7 (2002) doi:10.1038/ni0302-221
- Lin A and Karin M. NF-kappaB in cancer: a marked target. Semin Cancer Biol 13:107-14 (2003) doi:10.1016/S1044-579X(02)00128-1
- Morlon A et al. TAB2, TRAF6 and TAK1 are involved in NF-kappaB activation induced by the TNF-receptor, Edar and its adaptator Edaradd. Hum Mol Genet 14:3751-7 (2005) doi:10.1093/hmg/ddi405
- Sadier A et al. The ectodysplasin pathway: from diseases to adaptations. Trends Genet 30:24-31 (2014) doi:10.1016/j.tig.2013.08.006
- Verhelst K et al. XEDAR activates the non-canonical NF-kappaB pathway. Biochem Biophys Res Commun 465:275-80 (2015) doi:10.1016/j.bbrc.2015.08.019
- McDaniel DK et al. Emerging Roles for Noncanonical NF-kappaB Signaling in the Modulation of Inflammatory Bowel Disease Pathobiology. Inflamm Bowel Dis 22:2265-79 (2016) doi:10.1097/MIB.0000000000000858
- Mikkola ML and Thesleff I. Ectodysplasin signaling in development. Cytokine Growth Factor Rev 14:211-24 (2003) doi:10.1016/S1359-6101(03)00020-0
- Hu Y et al. Caspase cleavage of iASPP potentiates its ability to inhibit p53 and NF-kappaB. Oncotarget 6:42478-90 (2015) doi:10.18632/oncotarget.6478
